Organism: Candidatus Peregrinibacteria bacterium, genome GCA_016699145.1 (Other_Bacteria); 8 of 18 orthologous groups of one pathway present.

- Pgi, Glucose-6-phosphate isomerase (COG0166; EC 5.3.1.9): IPG41_00535 (QQR55052.1, 408 aa)
- RbsK, 6-phosphofructokinase, ribokinase family (COG0524; EC 2.7.1.11): IPG41_01015 (QQR55139.1, 313 aa)
- Fba1, Fructose bisphosphate aldolase, class I (COG3588; EC 4.1.2.13): IPG41_02830 (QQR55463.1, 370 aa)
- GapA, Glyceraldehyde-3-phosphate dehydrogenase (COG0057; EC 1.2.1.12): IPG41_02880 (QQR55473.1, 345 aa)
- Pgk, 3-phosphoglycerate kinase (COG0126; EC 2.7.2.3): IPG41_00795 (QQR55101.1, 392 aa)
- GpmI, Phosphoglycerate mutase, BPG-independent (COG0696; EC 5.4.2.12): IPG41_04890 (QQR54506.1, 526 aa)
- Eno, Enolase (COG0148; EC 4.2.1.11): IPG41_05985 (QQR54707.1, 429 aa)
- PykF, Pyruvate kinase (COG0469; EC 2.7.1.40): IPG41_01425 (QQR55205.1, 474 aa)
Not found in this genome: Glk (COG0837), Hxk (COG5026), OxdD (COG2140), PfkA (COG0205), Pfk2 (COG4809), Fba (COG0191), FbaB (COG1830), TpiA (COG0149), GpmA (COG0588), ApgM (COG3635)

Pathway or system: Glycolysis.
